Organism: Capsicum annuum
Source: MapMan bin assignment (PLAZA 5.0)

Genes assigned to this bin (1):
- CAN.G479.31

MapMan bin: Coenzyme metabolism > iron-sulfur cluster assembly machinery > mitochondrial ISC system > assembly phase > assembly factor (ISD11)
Identifier: 7.11.2.1.4
Parent bin: Coenzyme metabolism > iron-sulfur cluster assembly machinery > mitochondrial ISC system > assembly phase
